Organism: Sitta europaea. Proteins placed by automatic annotation (unreviewed entries).

Sub-pathway: protein N(6)-(lipoyl)lysine from lipoate
Step 2 of 2: lipoyl amidotransferase (EC 2.3.1.200). Genes: Lipt1 (SITEUR_R08486, A0A7L1VR05)
  N(6)-[(R)-lipoyl]-L-lysyl-[glycine-cleavage complex H protein] + L-lysyl-[lipoyl-carrier protein] = L-lysyl-[glycine-cleavage complex H protein] + N(6)-[(R)-lipoyl]-L-lysyl-[lipoyl-carrier protein] [RHEA:16413]
  (R)-lipoyl-5'-AMP + L-lysyl-[lipoyl-carrier protein] = N(6)-[(R)-lipoyl]-L-lysyl-[lipoyl-carrier protein] + AMP + 2 H(+) [RHEA:20473]

Pathway: protein lipoylation via exogenous pathway (protein modification) in Sitta europaea.
